# Slc8a2
Organism: Rattus norvegicus (translated from human by orthology)
Evidence: text mining, prediction, high-throughput screens or automatic expansion of pathway diagrams; not curated as such by hand
Identifier: A0A0G2JZK7

Text-mined or predicted regulation:
1. Transcription factors without a cited paper, each regulates transcription of Slc8a2: A0A8I5ZJF5, A0A8I6GBK7, Mbd2, Mxi1, Nfyb, Sp1, Sp4, Thap1, Zfp1007l1, Zfp273l-ps1, Znf143 [ReMap, DoRothEA confidence D]; A0A8I5ZMQ8, Ets1, Gata3, Mitf, Tfap2c [PAZAR, DoRothEA confidence D]; Egr1 [PAZAR, ReMap, DoRothEA confidence B]; Ep300 [ENCODE-distal]; Foxp2, Neurod1 [ARACNe-GTEx, ReMap, DoRothEA confidence C]